EMBL GEMs Capnocytophaga canimorsus Cc5: Pyrimidine metabolism
Organism: Capnocytophaga canimorsus Cc5
4 reactions and 3 genes.
The model file names no subsystems; reactions are grouped by the subsystem or pathway that their identifiers have in BiGG, VMH, KEGG or MetaCyc, so a group may be only a fragment of its pathway.

1. DCMP deaminase (DCMPDA), EC 3.5.4.12
   DCMP + H+ + H2O <=> DUMP + Ammonium  (cytosol)
   Genes: WP_013997659.1

2. ITP:cytidine 5'-phosphotransferase (ITCY), EC 2.7.1.48
   Cytidine + ITP => CMP + H+ + IDP  (cytosol)
   Genes: WP_013997071.1

3. Pyruvate kinase(5) (PYK5), EC 2.7.1.40
   H+ + IDP + Phosphoenolpyruvate => ITP + Pyruvate  (cytosol)
   Genes: pyk [WP_013996390_1]

4. Uridine kinase (ITP:Uridine) (URIK3), EC 2.7.1.48
   ITP + Uridine => H+ + IDP + UMP  (cytosol)
   Genes: WP_013997071.1

Genes: WP_013997659.1, WP_013997071.1, pyk